UMP biosynthesis via de novo pathway in Roseofilum reptotaenium AO1-A

Class: Pyrimidine metabolism. Proteins placed by automatic annotation (unreviewed entries).

Sub-pathway: (S)-dihydroorotate from bicarbonate
Step 1 of 3: carbamoyl-phosphate synthase (glutamine-hydrolyzing) (EC 6.3.5.5); glutaminase (EC 3.5.1.2). Genes: carA (BI308_05320, A0A1L9QV86)
  hydrogencarbonate + L-glutamine + 2 ATP + H2O = carbamoyl phosphate + L-glutamate + 2 ADP + phosphate + 2 H(+) [RHEA:18633]
  L-glutamine + H2O = L-glutamate + NH4(+) [RHEA:15889]
Step 1 of 3: carbamoyl-phosphate synthase (glutamine-hydrolyzing) (EC 6.3.5.5); carbamoyl-phosphate synthase (ammonia) (EC 6.3.4.16). Genes: carB (BI308_23300, A0A1L9QKH4)
  hydrogencarbonate + L-glutamine + 2 ATP + H2O = carbamoyl phosphate + L-glutamate + 2 ADP + phosphate + 2 H(+) [RHEA:18633]
  hydrogencarbonate + NH4(+) + 2 ATP = carbamoyl phosphate + 2 ADP + phosphate + 2 H(+) [RHEA:18029]
Step 2 of 3: aspartate carbamoyltransferase (EC 2.1.3.2). Genes: pyrB (BI308_08875, A0A1L9QT69)
  carbamoyl phosphate + L-aspartate = N-carbamoyl-L-aspartate + phosphate + H(+) [RHEA:20013]
Step 3 of 3: dihydroorotase (EC 3.5.2.3). Genes: pyrC (BI308_17525, A0A1L9QNR2)
  (S)-dihydroorotate + H2O = N-carbamoyl-L-aspartate + H(+) [RHEA:24296]

Sub-pathway: orotate from (S)-dihydroorotate (quinone route)
Step 1 of 1: dihydroorotate dehydrogenase (quinone) (EC 1.3.5.2). Genes: pyrD (BI308_10840, A0A1L9QS99)
  (S)-dihydroorotate + a quinone = orotate + a quinol [RHEA:30187]

Sub-pathway: UMP from orotate
Step 1 of 2: orotate phosphoribosyltransferase (EC 2.4.2.10). Genes: pyrE (BI308_21745, A0A1L9QLB1)
  orotidine 5'-phosphate + diphosphate = orotate + 5-phospho-alpha-D-ribose 1-diphosphate [RHEA:10380]
Step 2 of 2: orotidine-5'-phosphate decarboxylase (EC 4.1.1.23). Genes: pyrF (BI308_22535, A0A1L9QKV3)
  orotidine 5'-phosphate + H(+) = UMP + CO2 [RHEA:11596]

Not placed at a step:
Other members. Genes: BI308_17420 (A0A1L9QNU0)
